Alanine and Aspartate Metabolism in Spirosoma rigui KCTC 12531
Subsystem of EMBL GEMs Spirosoma rigui KCTC 12531, a genome-scale metabolic model of Spirosoma rigui KCTC 12531. It holds 8 reactions and 10 genes.
The model file names no subsystems; reactions are grouped by the subsystem or pathway that their identifiers have in BiGG, VMH, KEGG or MetaCyc, so a group may be only a fragment of its pathway.

1. Alanine racemase (ALAR), EC 5.1.1.1
   L-Alanine ⇌ D-Alanine  (cytosol)
   Genes: B5M14_RS16905 [WP_080240045_1]

2. D-Amino acid dehydrogenase (DAAD), EC 1.4.99.1
   D-Alanine + FAD + H2O → FADH2 + Ammonium + Pyruvate  (cytosol)
   Genes: B5M14_RS22870 [WP_080241255_1]

3. L-alanine transaminase (ALATA_L), EC 2.6.1.2
   2-Oxoglutarate + L-Alanine ⇌ L-Glutamate + Pyruvate  (cytosol)
   Genes: B5M14_RS14490 [WP_080239608_1] or B5M14_RS15350 [WP_080241681_1]

4. Aspartate transaminase (ASPTA), EC 2.6.1.1
   2-Oxoglutarate + L-Aspartate ⇌ L-Glutamate + Oxaloacetate  (cytosol)
   Genes: B5M14_RS03170 [WP_080237341_1] or B5M14_RS14490 [WP_080239608_1] or B5M14_RS08495 [WP_080241574_1] or B5M14_RS15350 [WP_080241681_1]

5. L-asparaginase (ASNNpp), EC 3.5.1.38
   L-Asparagine + H2O → L-Aspartate + Ammonium  (periplasm)
   Genes: B5M14_RS16760 [WP_080240019_1]

6. L-asparaginase (ASNN), EC 3.5.1.38
   L-Asparagine + H2O → L-Aspartate + Ammonium  (cytosol)
   Genes: B5M14_RS06945 [WP_080238145_1] or B5M14_RS16760 [WP_080240019_1]

7. Asparagine synthase (glutamine-hydrolysing) (ASNS1), EC 6.3.5.4
   L-Aspartate + ATP + L-Glutamine + H2O → AMP + L-Asparagine + L-Glutamate + H+ + Diphosphate  (cytosol)
   Genes: B5M14_RS01745 [WP_080237077_1]

8. L-aspartate oxidase (ASPO1), EC 1.4.3.2
   L-Aspartate + H2O + O2 → Hydrogen peroxide + Ammonium + Oxaloacetate  (cytosol)
   Genes: nadB [WP_080237454_1]